Ubiquinone biosynthesis in Candidatus Kinetoplastidibacterium blastocrithidiae TCC012E

Class: Cofactor biosynthesis. Proteins placed by automatic annotation (unreviewed entries).

Member: 4-hydroxybenzoate polyprenyltransferase (EC 2.5.1.39). Genes: ubiA (BCUE_0137, M1LCF0)
  all-trans-octaprenyl diphosphate + 4-hydroxybenzoate = 4-hydroxy-3-(all-trans-octaprenyl)benzoate + diphosphate [RHEA:27782]
Member: 2-methoxy-6-polyprenyl-1,4-benzoquinol methylase (EC 2.1.1.201); demethylmenaquinone methyltransferase (EC 2.1.1.163). Genes: ubiE (BCUE_0280, M1LVD4)
  a 2-methoxy-6-(all-trans-polyprenyl)benzene-1,4-diol + S-adenosyl-L-methionine = a 5-methoxy-2-methyl-3-(all-trans-polyprenyl)benzene-1,4-diol + S-adenosyl-L-homocysteine + H(+) [RHEA:28286]
  a 2-demethylmenaquinol + S-adenosyl-L-methionine = a menaquinol + S-adenosyl-L-homocysteine + H(+) [RHEA:42640]
Member: 3-demethylubiquinol 3-O-methyltransferase (EC 2.1.1.64); 2-polyprenyl-6-hydroxyphenol methylase (EC 2.1.1.222). Genes: ubiG (BCUE_0695, M1M0Q8)
  a 3-demethylubiquinol + S-adenosyl-L-methionine = a ubiquinol + S-adenosyl-L-homocysteine + H(+) [RHEA:44380]
  a 3-(all-trans-polyprenyl)benzene-1,2-diol + S-adenosyl-L-methionine = a 2-methoxy-6-(all-trans-polyprenyl)phenol + S-adenosyl-L-homocysteine + H(+) [RHEA:31411]
Member: 3-demethoxyubiquinol 3-hydroxylase (EC 1.14.99.60). Genes: coq7 (BCUE_0313, M1LZP6)
  a 5-methoxy-2-methyl-3-(all-trans-polyprenyl)benzene-1,4-diol + AH2 + O2 = a 3-demethylubiquinol + A + H2O [RHEA:50908]
Other members. Genes: BCUE_0821 (M1LBY3), BCUE_0258 (M1LVB9), BCUE_0285 (M1MCJ1)
